EMBL GEMs Aeromonas fluvialis LMG 24681, a genome-scale metabolic model of Aeromonas fluvialis LMG 24681: subsystems with one or two reactions
The model file names no subsystems; reactions are grouped by the subsystem or pathway that their identifiers have in BiGG, VMH, KEGG or MetaCyc, so a group may be only a fragment of its pathway.

Urea cycle and metabolism of amino groups
- 4-Aminobutanal + H2O + NADP+ => 4-Aminobutanoate + 2 H+ + NADPH in the cytosol. 4-Aminobutyraldehyde:NAD+ oxidoreductase (EC 1.2.1.3), encoded by WP_042013107.1.

Fatty Acid Degradation
- Crotonoyl-CoA + H+ + NADH => Butanoyl-CoA + NAD+ in the cytosol. Acyl-CoA dehydrogenase (butanoyl-CoA) (EC 1.3.99.2), encoded by WP_042010783.1.
- H+ + Trans-Hex-2-enoyl-CoA + NADH => Hexanoyl-CoA (n-C6:0CoA) + NAD+ in the cytosol. Acyl-CoA dehydrogenase (hexanoyl-CoA) (EC 1.3.1.44), encoded by WP_042010783.1 or WP_042010996.1.

Amino acids and related molecules
- N2-Acetyl-L-ornithine + H2O => Acetate + L Ornithine in the cytosol. Acetylornithine deacetylase (EC 3.5.1.14, 3.5.1.16), encoded by WP_042011253.1.
- Carbamoyl phosphate + L Ornithine <=> L-Citrulline + H+ + Phosphate in the cytosol. Ornithine carbamoyltransferase (EC 2.1.3.3), encoded by WP_042012445.1.

Vitamins and Cofactor Biosynthesis
- CoA + H2O => 2 H+ + Pantetheine 4'-phosphate + Adenosine 3',5'-bisphosphate in the cytosol. Acyl Carrier Protein Synthase (EC 3.6.1.-), encoded by WP_042011411.1.

Thiamine metabolism
- 5-amino-1-(5-phospho-D-ribosyl)imidazole + 2 H+ => 4-Amino-5-hydroxymethyl-2-methylpyrimidine + Glycolaldehyde + Phosphate in the cytosol. 4 amino 5 hydroxymethyl 2 methylpyrimidine synthetase, no gene assigned.

Purine metabolism (De novo)
- 5-amino-1-(5-phospho-D-ribosyl)imidazole + ATP + CO2 + H2O => 5-amino-1-(5-phospho-D-ribosyl)imidazole-4-carboxylate + ADP + 2 H+ + Phosphate in the cytosol. Phosphoribosylaminoimidazole carboxylase  ATP dependent, encoded by WP_042013289.1 and WP_042013290.1.

IMP Biosynthesis
- 5-amino-1-(5-phospho-D-ribosyl)imidazole + CO2 <=> 5-amino-1-(5-phospho-D-ribosyl)imidazole-4-carboxylate + H+ in the cytosol. Phosphoribosylaminoimidazole carboxylase (EC 4.1.1.21), encoded by WP_005339704.1 or (WP_042013289.1 and WP_042013290.1).

TCA cycle
- NAD+ + Dihydrolipoamide => H+ + NADH + Lipoamide in the cytosol. Pyruvate dehydrogenase (dihydrolipoamide dehydrogenase) reversible (EC 1.8.1.4), encoded by WP_042010160.1.
- 2-Oxoglutarate + H+ + Lipoamide <=> CO2 + S Succinyldihydrolipoamide in the cytosol. Oxoglutarate dehydrogenase (lipoamide) (EC 1.2.4.2), no gene assigned.

Glycerolipid metabolism
- D-Glyceraldehyde + H+ + NADPH => Glycerol + NADP+ in the cytosol. Alcohol dehydrogenase  glycerol  NADP (EC 1.1.1.72), encoded by WP_042013241.1.
- D-Glyceraldehyde + H2O + NAD+ => (R)-Glycerate + 2 H+ + NADH in the cytosol. D-Glyceraldehyde dehydrogenase (EC 1.2.1.3), encoded by WP_042013107.1.

1 2 Propanediol Catabolism
- H+ + NADH + Propanal <=> NAD+ + 1-Propanol in the cytosol. Alcohol dehydrogenase Propanal (EC 1.1.1.202), no gene assigned.

ATP-driven transport
- ATP [cytosol] + H2O [cytosol] + L-Arginine [extracellular space] => ADP [cytosol] + L-Arginine [cytosol] + H+ [cytosol] + Phosphate [cytosol]. L-arginine transport via ABC system (EC 3.6.3.21), encoded by WP_042011890.1 and WP_042011891.1 and WP_042011892.1 and WP_042011893.1.
- ATP [cytosol] + H2O [cytosol] + L-Threonine [extracellular space] => ADP [cytosol] + H+ [cytosol] + Phosphate [cytosol] + L-Threonine [cytosol]. L-threonine transport via ABC system, encoded by WP_042012099.1 and WP_042012101.1 and WP_042012102.1 and WP_042012104.1 and WP_042012105.1.

Alternate Carbon and Nitrogen source, Amines and Polyamines Metabolism
- Betaine aldehyde + H2O + NADP+ => Glycine betaine + 2 H+ + NADPH in the cytosol. Betaine-aldehyde dehydrogenase (EC 1.2.1.8), no gene assigned.

Cellulose Metabolism
- Phosphate + Cellobiose <=> D-Glucose 1-phosphate + D-Glucose in the cytosol. Cellobiose phosphorylase (EC 2.4.1.20), no gene assigned.

Other Amino Acid Metabolism
- Choline + NAD+ => Betaine aldehyde + H+ + NADH in the cytosol. Choline dehydrogenase (EC 1.1.1.1), encoded by WP_042010053.1 or WP_042011104.1.

Nucleotides
- CMP + CTP <=> 2 CDP in the cytosol. Adenylate kinase, encoded by WP_042011524.1.
- CTP + DCMP <=> CDP + DCDP in the cytosol. Adenylate kinase, encoded by WP_042011524.1.

Pyrimidine metabolism
- CTP + H+ + H2O => Ammonium + UTP in the cytosol. DCTP deaminase (EC 3.5.4.13), no gene assigned.

UTP/CTP de novo Synthesis
- (S)-Dihydroorotate + Menaquinone 6 <=> Orotate + Menaquinol 6 in the cytosol. DHORD3 (EC 1.3.3.1), no gene assigned.

Riboflavin metabolism
- GTP + 3 H2O => Formate + 2 H+ + Diphosphate + 2 5 Diamino 6 hydroxy 4 5 phosphoribosylamino pyrimidine in the cytosol. GTP cyclohydrolase II, encoded by WP_042012181.1 or WP_042013225.1.
- H+ + H2O + 2 5 Diamino 6 hydroxy 4 5 phosphoribosylamino pyrimidine => 5-Amino-6-(5'-phosphoribosylamino)uracil + Ammonium in the cytosol. Diaminohydroxyphosphoribosylaminopyrimidine deaminase, no gene assigned.

Tetrahydrobiopterin
- H+ + NADH + 6,7-Dihydrobiopterin => NAD+ + Tetrahydrobiopterin in the cytosol. 6,7-dihydropteridine reductase (EC 1.5.1.34), no gene assigned.

Valine, leucine and isoleucine degradation
- H2O + 2-Methylprop-2-enoyl-CoA => (S)-3-Hydroxyisobutyryl-CoA in the cytosol. 3-hydroxyacyl-CoA dehydratase (3-hydroxyisobutyryl-CoA) (mitochondria) (EC 4.2.1.17), no gene assigned.

Fatty acid activation
- ATP + CoA + Hexadecanoate (n-C16:0) => AMP + Palmitoyl-CoA (n-C16:0CoA) + Diphosphate in the cytosol. Fatty acid  CoA ligase  hexadecanoate (EC 6.2.1.3), encoded by WP_042011803.1.

Fatty acid synthesis
- Decanoyl-ACP (n-C10:0ACP) + 3 H+ + Malonyl-[acyl-carrier protein] + 2 NADPH => Acyl carrier protein + CO2 + Dodecanoyl-ACP (n-C12:0ACP) + H2O + 2 NADP+ in the cytosol. Fatty acid biosynthesis (n-C12:0), no gene assigned.

Wood Ljungadhl Pathway
- CO2 + H+ + Ferredoxin (reduced form 4:2) => Formate + Ferredoxin (oxidized form 4:2) in the cytosol. Formate Dehydrogenase(Ferredoxin dependent), encoded by WP_042011378.1.

Phosphate and sulfur
- Methanesulfonate + O2 + Flavin mononucleotide reduced => Formaldehyde + FMN + H+ + H2O + Sulfite in the cytosol. FmnRD dependent monooxygenase  methanesulfonate, no gene assigned.
- 4 H+ + 3 NADPH + Sulfite => 3 H2O + Hydrogen sulfide + 3 NADP+ in the cytosol. Sulfite reductase  NADPH2 (EC 1.8.1.2), encoded by WP_042013347.1.

Energy Metabolism
- 2 Fe3+ [extracellular space] + Ubiquinol [cytosol] => 2 Fe2+ [extracellular space] + 2 H+ [extracellular space] + Ubiquinone [cytosol]. Quinon:iron(III) oxidoreductase, no gene assigned.

Iron uptake and metabolism
- 2 Flavodoxin semi oxidized + NADPH => 2 Flavodoxin reduced + H+ + NADP+ in the cytosol. Flavodoxin reductase (NADPH), encoded by (WP_033113451.1 and WP_042011811.1) or (WP_042011811.1 and WP_042012816.1).

Membrane bioenergetics
- FMN + H+ + NADPH => NADP+ + Flavin mononucleotide reduced in the cytosol. FMN reductase  NADPH dependent, encoded by WP_042013231.1.

Glyoxylate and dicarboxylate metabolism
- Glyoxylate + H2O + NAD+ => 2 H+ + NADH + Oxalate in the cytosol. Glyoxylate oxidase, encoded by WP_042013107.1.
- Glyoxylate + L-Serine <=> Glycine + Hydroxypyruvate in the cytosol. Serine-glyoxilate aminotransferase (EC 2.6.1.45), no gene assigned.

Glyoxylate Metabolism
- ATP + (R)-Glycerate => 3-Phospho-D-glycerate + ADP + H+ in the cytosol. Glycerate kinase (EC 2.7.1.31), encoded by WP_042011915.1.

Calvin cycle/Pentose phosphate pathway
- (R)-S-Lactoylglutathione <=> Reduced glutathione + Methylglyoxal in the cytosol. Glyoxalase I; Ni-dependent (EC 4.4.1.5), encoded by WP_042011128.1.

Glutathione metabolism
- 2 Reduced glutathione + Hydrogen peroxide => Oxidized glutathione + 2 H2O in the cytosol. Glutathione peridoxase (EC 1.11.1.9), encoded by WP_042011498.1 or WP_042011913.1.

Butanoate metabolism
- CO2 + H2O <=> H+ + Bicarbonate in the cytosol. HCO3 equilibration reaction (EC 4.2.1.1), encoded by WP_033138393.1 or WP_042013037.1 (can also be spontaneous).

Citrate cycle (TCA cycle)
- Isocitrate + NAD+ <=> 2-Oxoglutarate + CO2 + NADH in the cytosol. Isocitrate dehydrogenase (NAD) (EC 1.1.1.41), encoded by WP_042010658.1.

Respiratory chain
- D-Lactate + Menaquinone 6 => Pyruvate + Menaquinol 6 in the cytosol. LDH D1, encoded by WP_042013911.1.

Starch and sucrose metabolism
- H2O + Maltose => 2 D-Glucose in the cytosol. Alpha glucosidase (EC 3.2.1.20), encoded by WP_042011961.1.

Nucleotide Metabolism
- H+ + H2O + 5-Methylcytosine <=> Ammonium + Thymine in the cytosol. 5-Methylcytosine aminohydrolase (EC 3.5.4.1), encoded by WP_084202309.1.

Polyprenyl Metabolism
- 2-C-methyl-D-erythritol 2,4-cyclodiphosphate + H+ => 1-hydroxy-2-methyl-2-(E)-butenyl 4-diphosphate + H2O in the cytosol. 2C-methyl-D-erythritol 2,4 cyclodiphosphate dehydratase, encoded by WP_042013194.1.

Inositol phosphate metabolism
- D-Glucose 6-phosphate => 1D-myo-Inositol 1-phosphate in the cytosol. Myo Inositol 1 phosphate synthase (EC 5.5.1.4), no gene assigned.

Inositol Metabolism
- CoA + Malonate semialdehyde + NAD+ => Acetyl-CoA + CO2 + NADH in the cytosol. Methylmalonate-semialdehyde dehydrogenase (malonic semialdehyde) (EC 1.2.1.27), encoded by WP_042012325.1.

Propanoate metabolism
- CoA + NAD+ + (S)-Methylmalonate semialdehyde => CO2 + NADH + Propanoyl-CoA in the cytosol. (S)-Methylmalonate semialdehyde:NAD+ oxidoreductase (CoA-propanoylating) (EC 1.2.1.27), encoded by WP_042012325.1.

Other
- H+ + Ammonia <=> Ammonium in the cytosol. Ammomnium proton dissociation, spontaneous (no gene).

Biomass and maintenance functions
- ATP + H2O => ADP + H+ + Phosphate in the cytosol. Nucleoside-triphosphatase (ATP) (EC 3.6.4.9), encoded by WP_042010017.1 or WP_042012162.1 or WP_042013203.1 or WP_084202233.1.
- ATP + H2O => ADP + H+ + Phosphate in the cytosol. ATP maintenance requirement (EC 3.6.1.15, 3.6.1.3, 3.6.1.5), spontaneous (no gene).

Nitrite metabolism
- Nitrate + Reduced thioredoxin => H2O + Nitrite + Oxidized thioredoxin in the cytosol. NTRARz, encoded by WP_005337701.1.

Aromatic Acid Breakdown
- Phenylacetic acid [extracellular space] <=> Phenylacetic acid [periplasm]. Phenylacetic acid transport via outer membrane porin, encoded by WP_042010524.1 or WP_042012014.1 or WP_042012642.1 or WP_042012728.1 or WP_042013082.1.

Homogentisate Pathway
- O2 + L-Phenylalanine + Tetrahydrobiopterin => H2O + L-Tyrosine + 6,7-Dihydrobiopterin in the cytosol. L-Phenylalanine,tetrahydrobiopterin:oxygen oxidoreductase (4-hydroxylating) Phenylalanine, tyrosine and tryptophan biosynthesis EC:1.14.16.1, encoded by WP_042009652.1.

Respiration
- ATP + Diphosphate => ADP + Inorganic triphosphate in the cytosol. Polyphosphate kinase, encoded by WP_042012597.1 or WP_042013953.1.
- ATP + Phosphate => ADP + Diphosphate in the cytosol. Polyphosphate kinase, encoded by WP_042012597.1 or WP_042013953.1.

Redox Metabolism
- Hydrogen peroxide + Methanol => Formaldehyde + 2 H2O in the cytosol. Peroxidase (multiple substrates) (EC 1.11.1.7), no gene assigned.

Vitamin B6 metabolism
- O2 + Pyridoxine => Hydrogen peroxide + Pyridoxal in the cytosol. Pyridoxine oxidase (EC 1.4.3.5), encoded by WP_042010453.1.

Raffinose Metabolism
- H2O + Raffinose => D-Fructose + Melibiose in the cytosol. Raffinose hydrolyzing enzyme (EC 3.2.1.26), encoded by WP_042010025.1.

Alternate Carbon source
- H2O + Raffinose => D-Fructose + Melibiose in the periplasm. Raffinose hydrolase (EC 3.2.1.26), no gene assigned.

Pentose and glucuronate interconversions
- H+ [extracellular space] + Ribitol [extracellular space] => H+ [cytosol] + Ribitol [cytosol]. Ribitol transport in via proton symporter, no gene assigned.
- NAD+ + Ribitol <=> H+ + NADH + D-Ribulose in the cytosol. Ribitol dehydrogenase (EC 1.1.1.56), encoded by WP_042011479.1.

Oxidoreduction of electron transfer metabolites
- H+ + NADPH + Succinyl-CoA <=> CoA + NADP+ + Succinic semialdehyde in the cytosol. Succinyl-coA reductase (NADPH) (EC 1.2.1.76), encoded by WP_042009942.1.

FUM transport
- Succinate [cytosol] + Fumarate [extracellular space] <=> Fumarate [cytosol] + Succinate [extracellular space]. Succinate:fumarate antiporter, encoded by WP_042010081.1 or WP_042012517.1.

Lipopolysaccharide biosynthesis
- DTDP-L-rhamnose + NADP+ <=> DTDP-4-dehydro-6-deoxy-L-mannose + H+ + NADPH in the cytosol. DTDP-4-dehydrorhamnose reductase (EC 1.1.1.133), encoded by WP_042009727.1.

Cofactor and Prosthetic Group Metabolism
- Hydrogen peroxide + Reduced thioredoxin => 2 H2O + Oxidized thioredoxin in the cytosol. Hydrogen peroxide reductase (thioredoxin) (EC 1.11.1.16), encoded by (WP_005339416.1 and WP_042010422.1) or (WP_042010422.1 and WP_042010752.1).

Tryptophan metabolism
- 2-Oxoglutarate + L-Tryptophan <=> L-Glutamate + Indolepyruvate in the cytosol. Tryptophan transaminase (EC 2.6.1.27), encoded by WP_042011198.1.

Aminosugar metabolism
- H2O + UDP-N-acetyl-D-glucosamine => N-Acetyl-D-mannosamine + H+ + UDP in the cytosol. UDP-N-acetyl-D-glucosamine 2-epimerase (Hydrolysis) (EC 5.1.3.7), encoded by WP_042009725.1.